Oryza sativa japonica: enzymatic reactions outside pathways, EC 1.12

Source: OryzaCyc

Reactions:
- methanophenazine + H2 => dihydromethanophenazine (EC 1.12.98.3; RXN-7733)
   enzyme: Methanosarcina-phenazine hydrogenase, encoded by Os04g0473025
